A KEGG organism pathway
Organism: Roseivivax marinus (Prokaryotes > Bacteria > Alphaproteobacteria > Roseivivax)
Derived from the reference map by orthology, which does not show that the pathway is active here.

[Reactions]
- Succinate semialdehyde => Succinate. Succinate semialdehyde + NAD+ + H2O <=> Succinate + NADH + H+ (R00713, EC 1.2.1.16). Catalysed by succinate-semialdehyde dehydrogenase / glutarate-semialdehyde dehydrogenase: LVO79_16330, LVO79_17855.
- Succinate semialdehyde => Succinate. Succinate semialdehyde + NADP+ + H2O <=> Succinate + NADPH + H+ (R00714, EC 1.2.1.16, 1.2.1.79). Catalysed by succinate-semialdehyde dehydrogenase / glutarate-semialdehyde dehydrogenase: LVO79_16330, LVO79_17855.
- L-Glutamate <=> Ammonia + 2-Oxoglutarate. L-Glutamate + NAD+ + H2O <=> 2-Oxoglutarate + Ammonia + NADH + H+ (R00243, EC 1.4.1.3). Catalysed by glutamate dehydrogenase (NAD(P)+): LVO79_03745.
- L-Glutamate <=> Ammonia + 2-Oxoglutarate. L-Glutamate + NADP+ + H2O <=> 2-Oxoglutarate + Ammonia + NADPH + H+ (R00248, EC 1.4.1.13, 1.4.1.3, 1.4.1.4). Catalysed by glutamate dehydrogenase (NAD(P)+): LVO79_03745; glutamate dehydrogenase (NADP+): gdhA (LVO79_06515); glutamate synthase (NADPH) large chain: gltB (LVO79_00710); glutamate synthase (NADPH) small chain: LVO79_00700.
- L-Glutamine + 2-Oxoglutarate => L-Glutamate. 2 L-Glutamate + NADP+ <=> L-Glutamine + 2-Oxoglutarate + NADPH + H+ (R00114, EC 1.4.1.13). Catalysed by glutamate synthase (NADPH) large chain: gltB; glutamate synthase (NADPH) small chain: LVO79_00700.
- L-Glutamate => L-Glutamine. ATP + L-Glutamate + Ammonia <=> ADP + Orthophosphate + L-Glutamine (R00253, EC 6.3.1.2). Catalysed by glutamine synthetase: LVO79_03525, glnA (LVO79_07510), LVO79_13765, LVO79_13775.
- L-Glutamine => Ammonia + L-Glutamate. L-Glutamine + H2O <=> L-Glutamate + Ammonia (R00256, EC 3.5.1.2, 6.3.5.5). Catalysed by carbamoyl-phosphate synthase large subunit: carB (LVO79_15965); carbamoyl-phosphate synthase small subunit: carA (LVO79_10105); phosphoribosylformylglycinamidine synthase subunit PurQ / glutaminase: purQ (LVO79_06775).
- L-Glutamine => Carbamoyl phosphate. 2 ATP + L-Glutamine + HCO3- + H2O <=> 2 ADP + Orthophosphate + L-Glutamate + Carbamoyl phosphate (R00575, EC 6.3.5.5). Catalysed by carbamoyl-phosphate synthase large subunit: carB; carbamoyl-phosphate synthase small subunit: carA.
- L-Glutamine => D-Glucosamine 6-phosphate. L-Glutamine + D-Fructose 6-phosphate <=> L-Glutamate + D-Glucosamine 6-phosphate (R00768, EC 2.6.1.16). Catalysed by glutamine---fructose-6-phosphate transaminase (isomerizing): glmS (LVO79_04055), glmS (LVO79_20775).
- L-Glutamine => 5-Phosphoribosylamine. 5-Phosphoribosylamine + Diphosphate + L-Glutamate <=> L-Glutamine + 5-Phospho-alpha-D-ribose 1-diphosphate + H2O (R01072, EC 2.4.2.14). Catalysed by amidophosphoribosyltransferase: purF (LVO79_06210).
- (S)-1-Pyrroline-5-carboxylate <=> L-Glutamate. (S)-1-Pyrroline-5-carboxylate + NAD+ + 2 H2O <=> L-Glutamate + NADH + H+ (R00707, EC 1.2.1.88). Catalysed by RHH-type transcriptional regulator, proline utilization regulon repressor / proline dehydrogenase / delta 1-pyrroline-5-carboxylate dehydrogenase: putA (LVO79_02175).
- (S)-1-Pyrroline-5-carboxylate <=> L-Glutamate. (S)-1-Pyrroline-5-carboxylate + NADP+ + 2 H2O <=> L-Glutamate + NADPH + H+ (R00708, EC 1.2.1.88). Catalysed by RHH-type transcriptional regulator, proline utilization regulon repressor / proline dehydrogenase / delta 1-pyrroline-5-carboxylate dehydrogenase: putA.
- Pyruvate => L-Alanine. L-Alanine + NAD+ + H2O <=> Pyruvate + Ammonia + NADH + H+ (R00396, EC 1.4.1.1). Catalysed by alanine dehydrogenase: ald (LVO79_03605).
- L-Alanine => Pyruvate. L-Alanine + Glyoxylate <=> Pyruvate + Glycine (R00369, EC 2.6.1.44). Catalysed by alanine-glyoxylate transaminase / serine-glyoxylate transaminase / serine-pyruvate transaminase: LVO79_00240, LVO79_10405.
- L-Aspartate <=> Oxaloacetate. L-Aspartate + 2-Oxoglutarate <=> Oxaloacetate + L-Glutamate (R00355, EC 2.6.1.1). Catalysed by aspartate aminotransferase: LVO79_12680.
- L-Asparagine => L-Aspartate. L-Asparagine + H2O <=> L-Aspartate + Ammonia (R00485, EC 3.5.1.1). Catalysed by L-asparaginase / beta-aspartyl-peptidase: LVO79_02590.
- L-Aspartate => N6-(1,2-Dicarboxyethyl)-AMP. GTP + IMP + L-Aspartate <=> GDP + Orthophosphate + N6-(1,2-Dicarboxyethyl)-AMP (R01135, EC 6.3.4.4). Catalysed by adenylosuccinate synthase: LVO79_13690.
- N6-(1,2-Dicarboxyethyl)-AMP => Fumarate. N6-(1,2-Dicarboxyethyl)-AMP <=> Fumarate + AMP (R01083, EC 4.3.2.2). Catalysed by adenylosuccinate lyase: purB (LVO79_07475).
- L-Aspartate => N-Carbamoyl-L-aspartate. Carbamoyl phosphate + L-Aspartate <=> Orthophosphate + N-Carbamoyl-L-aspartate (R01397, EC 2.1.3.2). Catalysed by aspartate carbamoyltransferase catalytic subunit: LVO79_12535.
- L-Aspartate => N-(L-Arginino)succinate. ATP + L-Citrulline + L-Aspartate <=> AMP + Diphosphate + N-(L-Arginino)succinate (R01954, EC 6.3.4.5). Catalysed by argininosuccinate synthase: LVO79_15195.
- N-(L-Arginino)succinate => Fumarate. N-(L-Arginino)succinate <=> Fumarate + L-Arginine (R01086, EC 4.3.2.1). Catalysed by argininosuccinate lyase: argH (LVO79_17505).

Name of this pathway: Alanine, aspartate and glutamate metabolism - Roseivivax marinus
KEGG pathway rmh00250
Class: Metabolism > Amino acid metabolism
